Regulon: LOC106310945 targets
Species: Brassica oleracea
Database: PlantRegMap

Genes with the motif in their promoter (1752):
LOC106315601 LOC106339762 LOC106329328 LOC106292929 LOC106340299 LOC106302690 LOC106306526 LOC106310326 LOC106302668 LOC106334865 LOC106337231 LOC106306802 LOC106307410 LOC106333871 LOC106310250 LOC106313511 LOC106299770 LOC106312437 LOC106338884 LOC106336338 LOC106337327 LOC106319258 LOC106310558 LOC106312873 LOC106304095
LOC106320651 LOC106304913 LOC106316402 LOC106327951 LOC106344828 LOC106319513 LOC106334171 LOC106315793 LOC106318126 LOC106312191 LOC106307436 LOC106312858 LOC106335276 LOC106305519 LOC106337113 LOC106301270 LOC106313480 LOC106320198 LOC106338991 LOC106329315 LOC106341405 LOC106341564 LOC106297794 LOC106299643 LOC106344031
LOC106334465 LOC106340960 LOC106305528 LOC106345099 LOC106337055 LOC106298414 LOC106331056 LOC106311826 LOC106311994 LOC106334929 LOC106327991 LOC106292500 LOC106298032 LOC106332409 LOC106296381 LOC106300200 LOC106311741 LOC106294334 LOC106329735 LOC106296794 LOC106342738 LOC106301062 LOC106323199 LOC106315756 LOC106297500
LOC106314819 LOC106328618 LOC106302931 LOC106330053 LOC106316069 LOC106344570 LOC106323391 LOC106295160 LOC106328432 LOC106298642 LOC106333664 LOC106327509 LOC106340929 LOC106334295 LOC106339427 LOC106304946 LOC106308846 LOC106319729 LOC106292445 LOC106317088 LOC106295290 LOC106330985 LOC106335983 LOC106306101 LOC106339927
LOC106315318 LOC106341245 LOC106321630 LOC106296246 LOC106344497 LOC106309179 LOC106307756 LOC106314130 LOC106324307 LOC106330519 LOC106342412 LOC106333126 LOC106296633 LOC106342311 LOC106340380 LOC106323531 LOC106343129 LOC106302094 LOC106324695 LOC106329989 LOC106329161 LOC106313218 LOC106331630 LOC106325186 LOC106292374
LOC106340747 LOC106317977 LOC106306215 LOC106326206 LOC106321718 LOC106343927 LOC106310288 LOC106295906 LOC106314845 LOC106316140 LOC106293034 LOC106342236 LOC106340431 LOC106301484 LOC106295461 LOC106315848 LOC106329402 LOC106314034 LOC106326375 LOC106314626 LOC106305237 LOC106331427 LOC106325463 LOC106312615 LOC106329696
LOC106323148 LOC106314917 LOC106308714 LOC106339306 LOC106334975 LOC106311730 LOC106324087 LOC106308325 LOC106337328 LOC106334132 LOC106333958 LOC106308541 LOC106321922 LOC106311561 LOC106331491 LOC106344852 LOC106298372 LOC106323916 LOC106343162 LOC106330974 LOC106339336 LOC106314145 LOC106305308 LOC106334597 LOC106335633
LOC106330584 LOC106312436 LOC106297194 LOC106318550 LOC106312155 LOC106323327 LOC106328292 LOC106330732 LOC106331866 LOC106332427 LOC106339675 LOC106324068 LOC106328984 LOC106341631 LOC106325669 LOC106321106 LOC106343580 LOC106334466 LOC106314981 LOC106299006 LOC106312892 LOC106324733 LOC106308883 LOC106342142 LOC106314570
LOC106338282 LOC106297391 LOC106308511 LOC106321865 LOC106316299 LOC106324550 LOC106344734 LOC106339162 LOC106332469 LOC106312779 LOC106316052 LOC106334117 LOC106299607 LOC106318991 LOC106343937 LOC106320462 LOC106312255 LOC106330098 LOC106307062 LOC106332752 LOC106316154 LOC106302397 LOC106324081 LOC106328981 LOC106324222
LOC106335622 LOC106292499 LOC106324226 LOC106295058 LOC106312543 LOC106305898 LOC106336018 LOC106322785 LOC106327498 LOC106330916 LOC106339890 LOC106336656 LOC106325988 LOC106296860 LOC106297407 LOC106313474 LOC106341601 LOC106325472 LOC106331319 LOC106326797 LOC106330142 LOC106311567 LOC106293772 LOC106324178 LOC106324600
LOC106327000 LOC106334198 LOC106296435 LOC106331444 LOC106315649 LOC106307731 LOC106313129 LOC106336568 LOC106324524 LOC106306965 LOC106326329 LOC106331631 LOC106300277 LOC106339349 LOC106342617 LOC106320844 LOC106306817 LOC106332278 LOC106304814 LOC106320732 LOC106343642 LOC106335427 LOC106333212 LOC106297872 LOC106306221
LOC106345130 LOC106310134 LOC106309562 LOC106295510 LOC106340196 LOC106298655 LOC106335624 LOC106337883 LOC106332383 LOC106328800 LOC106315473 LOC106312815 LOC106331466 LOC106323828 LOC106294926 LOC106340702 LOC106304773 LOC106324917 LOC106329720 LOC106337938 LOC106312818 LOC106324018 LOC106329787 LOC106339954 LOC106335471
LOC106332144 LOC106314770 LOC106335638 LOC106326355 LOC106296992 LOC106338370 LOC106326411 LOC106304196 LOC106325027 LOC106323947 LOC106310794 LOC106305582 LOC106292715 LOC106324621 LOC106344506 LOC106343951 LOC106341872 LOC106324603 LOC106296174 LOC106296596 LOC106318690 LOC106339061 LOC106340528 LOC106292648 LOC106297457
LOC106344795 LOC106322438 LOC106308346 LOC106310178 LOC106314785 LOC106324411 LOC106335472 LOC106324065 LOC106293188 LOC106334189 LOC106341237 LOC106343747 LOC106301910 LOC106334684 LOC106339191 LOC106294407 LOC106314635 LOC106307730 LOC106322544 LOC106332555 LOC106297133 LOC106299887 LOC106320359 LOC106293891 LOC106303447
LOC106311868 LOC106315194 LOC106297432 LOC106295243 LOC106340393 LOC106342518 LOC106324332 LOC106322862 LOC106330750 LOC106321606 LOC106310071 LOC106335898 LOC106327684 LOC106342853 LOC106306706 LOC106294555 LOC106340121 LOC106339465 LOC106333261 LOC106312877 LOC106311936 LOC106311756 LOC106338203 LOC106332990 LOC106339528
LOC106332420 LOC106306840 LOC106324589 LOC106336010 LOC106320037 LOC106295142 LOC106297702 LOC106320300 LOC106307503 LOC106304692 LOC106314458 LOC106328104 LOC106303094 LOC106302748 LOC106313743 LOC106319182 LOC106331749 LOC106302773 LOC106316395 LOC106328849 LOC106311559 LOC106323294 orf164 LOC106301241 LOC106311265
LOC106338390 LOC106334172 LOC106299784 LOC106299728 LOC106292473 LOC106344655 LOC106303961 LOC106329191 LOC106330894 LOC106307910 LOC106338966 LOC106333961 LOC106326717 LOC106311261 LOC106323884 LOC106320901 LOC106321428 LOC106329080 LOC106337172 LOC106302349 LOC106341020 LOC106337435 LOC106325041 LOC106323904 LOC106316398
LOC106330639 LOC106337514 LOC106310875 LOC106307263 LOC106310857 LOC106329052 LOC106322481 LOC106329789 LOC106335556 LOC106307671 LOC106294922 LOC106313887 LOC106320357 LOC106294483 LOC106340450 LOC106344685 LOC106318402 LOC106309293 LOC106323232 LOC106306439 LOC106311181 LOC106295414 LOC106307761 LOC106307173 LOC106309756
LOC106306605 LOC106305226 LOC106303480 LOC106344282 LOC106335487 LOC106342312 LOC106323483 LOC106296902 LOC106342582 orf108a LOC106332358 LOC106335875 LOC106297174 LOC106333136 LOC106296226 trnI LOC106313784 LOC106319167 LOC106343583 LOC106320990 LOC106334090 LOC106343109 LOC106295870 LOC106343837 LOC106299217
LOC106327135 LOC106308655 LOC106335087 LOC106320497 LOC106299524 LOC106343815 LOC106318524 LOC106324055 LOC106336844 LOC106300121 LOC106292804 LOC106323999 LOC106315024 LOC106341386 LOC106314836 LOC106317403 LOC106340143 LOC106318787 LOC106317253 LOC106321802 LOC106342327 LOC106311993 LOC106316153 LOC106345123 LOC106324766
LOC106328466 LOC106337401 LOC106315005 LOC106325802 LOC106330262 LOC106330710 LOC106313465 LOC106293086 LOC106309808 LOC106294037 LOC106320801 LOC106323319 LOC106316572 LOC106304708 LOC106295123 LOC106305038 LOC106327803 LOC106335044 LOC106302809 LOC106342407 LOC106317153 LOC106311759 LOC106303175 LOC106324942 LOC106344307
LOC106336242 LOC106312260 LOC106318477 LOC106343934 LOC106334600 LOC106306876 LOC106322246 LOC106297258 LOC106306099 LOC106338566 LOC106335859 LOC106335109 LOC106330986 LOC106324547 LOC106304079 LOC106310281 LOC106333641 LOC106324594 LOC106308997 LOC106297399 LOC106343335 LOC106317720 LOC106329467 TRNAA-AGC LOC106320828
LOC106303945 LOC106305126 LOC106332690 LOC106305842 LOC106342025 LOC106308708 LOC106339018 LOC106332329 LOC106321258 LOC106343735 LOC106316163 LOC106323798 LOC106332031 LOC106338443 LOC106341911 LOC106317654 LOC106329587 LOC106333933 LOC106307957 LOC106332280 LOC106297044 LOC106306673 LOC106317136 LOC106341572 LOC106299952
LOC106342113 LOC106314207 LOC106315773 LOC106338963 LOC106294858 LOC106313916 LOC106338971 LOC106318197 LOC106313380 LOC106323507 LOC106307764 LOC106297402 LOC106341503 LOC106330037 LOC106341894 LOC106313562 LOC106313951 LOC106308304 LOC106292616 LOC106329676 LOC106324950 LOC106337159 LOC106296908 LOC106311423 LOC106338214
LOC106307051 LOC106310029 LOC106314636 LOC106302065 LOC106305887 LOC106308895 LOC106322835 LOC106296614 LOC106306626 LOC106300609 LOC106324247 LOC106310495 LOC106306620 LOC106337659 LOC106333580 LOC106338319 LOC106296371 LOC106316906 LOC106300991 LOC106335928 LOC106343496 LOC106319303 LOC106339275 LOC106327371 LOC106322784
LOC106300026 LOC106316645 LOC106312246 LOC106317394 LOC106337691 LOC106324882 LOC106329306 LOC106343961 LOC106328772 LOC106297854 LOC106332187 LOC106339409 LOC106319210 LOC106298120 LOC106332056 LOC106322851 LOC106309018 LOC106344434 LOC106292168 LOC106320372 LOC106339536 LOC106299328 LOC106293282 LOC106319563 TRNAD-GUC
LOC106298489 LOC106321860 LOC106305605 LOC106300545 LOC106298162 LOC106336392 LOC106320563 LOC106294928 LOC106302130 LOC106332846 LOC106306629 LOC106344904 LOC106300302 LOC106318099 LOC106317390 LOC106335306 LOC106343544 TRNAH-GUG LOC106306111 LOC106313292 LOC106311419 LOC106304453 LOC106327851 LOC106315033 LOC106313746
LOC106331179 LOC106324101 LOC106294297 LOC106343737 LOC106342858 LOC106322445 TRNAR-UCU LOC106301576 LOC106331327 LOC106302696 LOC106312489 LOC106318549 LOC106315714 LOC106318121 LOC106303568 LOC106310059 LOC106298352 LOC106305955 LOC106303709 LOC106343430 LOC106319020 LOC106307447 LOC106296810 LOC106308689 LOC106345065
LOC106310197 LOC106304022 LOC106313166 LOC106316076 LOC106326010 LOC106336290 LOC106297646 LOC106326249 LOC106298665 LOC106312263 LOC106294582 LOC106312095 LOC106338279 LOC106301079 LOC106295875 LOC106297362 LOC106300518 TRNAP-AGG LOC106324061 LOC106296038 LOC106340012 LOC106293101 LOC106314682 LOC106320214 LOC106316078
LOC106319494 LOC106323683 LOC106313688 LOC106311075 LOC106325537 LOC106343108 LOC106317246 LOC106312465 LOC106314431 LOC106296682 LOC106340198 LOC106317889 LOC106293563 LOC106324828 LOC106292836 LOC106343588 LOC106302213 LOC106318836 LOC106329533 LOC106296634 LOC106326839 LOC106339407 LOC106331348 LOC106298554 LOC106329013
LOC106332363 LOC106307662 LOC106292200 LOC106306455 LOC106309020 LOC106341561 LOC106302979 LOC106300108 LOC106304172 LOC106314711 LOC106327392 LOC106320095 LOC106322698 LOC106310568 LOC106318874 LOC106306414 LOC106299992 LOC106327775 LOC106306953 LOC106316822 LOC106322534 LOC106309723 LOC106310994 LOC106296523 LOC106304183
LOC106313700 LOC106315532 LOC106334430 LOC106342455 LOC106299596 LOC106319316 LOC106345057 LOC106336352 LOC106316995 LOC106341642 LOC106294932 LOC106334178 LOC106327758 LOC106297315 LOC106318952 LOC106313963 LOC106303311 LOC106295587 LOC106293296 TRNAG-GCC LOC106305671 LOC106304313 LOC106322342 LOC106307748 LOC106303273
LOC106312453 LOC106302274 LOC106311992 LOC106309055 TRNAS-UGA LOC106304641 LOC106340212 LOC106300549 LOC106329671 LOC106313985 LOC106328600 LOC106304542 LOC106329980 LOC106296635 LOC106303179 LOC106303862 LOC106313573 LOC106294657 LOC106338259 LOC106327779 LOC106316564 LOC106297276 LOC106307039 LOC106324215 LOC106300923
LOC106328136 LOC106317724 LOC106297130 LOC106331569 LOC106315825 LOC106315704 LOC106315229 LOC106330447 LOC106323259 LOC106340951 TRNAE-CUC LOC106325311 LOC106292186 LOC106324475 LOC106313426 LOC106328135 LOC106309473 LOC106307554 LOC106293232 LOC106313806 LOC106300649 LOC106343371 LOC106300373 LOC106327248 LOC106300186
LOC106319589 LOC106314620 LOC106322238 LOC106332924 LOC106317298 LOC106333425 LOC106315570 LOC106339677 LOC106336048 LOC106303393 LOC106332750 LOC106334101 LOC106343725 LOC106293581 LOC106339468 LOC106342623 LOC106320205 LOC106320639 LOC106298307 LOC106344642 LOC106312948 LOC106330106 LOC106323164 LOC106295673 LOC106303809
LOC106324133 LOC106316272 LOC106339784 LOC106295301 LOC106297780 LOC106307617 LOC106308811 LOC106324114 LOC106324500 LOC106330856 LOC106293829 LOC106322228 LOC106316828 LOC106295784 LOC106295758 LOC106332251 LOC106305218 LOC106343552 LOC106313381 LOC106306482 LOC106295566 LOC106302761 LOC106309687 LOC106302665 LOC106292570
LOC106315023 LOC106324069 LOC106332646 LOC106304138 LOC106335340 LOC106323651 TRNAP-CGG LOC106324142 LOC106331947 LOC106316830 LOC106322813 LOC106292478 LOC106313168 LOC106340750 LOC106319691 LOC106342725 LOC106295101 LOC106331379 LOC106305110 LOC106312404 LOC106326702 LOC106338930 LOC106303472 LOC106307210 LOC106300538
LOC106341384 LOC106292258 LOC106304909 LOC106319205 LOC106293307 LOC106311205 LOC106342774 LOC106297576 LOC106311277 LOC106320598 LOC106342458 LOC106319869 LOC106301326 LOC106318295 LOC106322244 LOC106294408 LOC106306836 LOC106295674 LOC106336640 LOC106316056 LOC106301629 LOC106316417 LOC106310275 LOC106312590 LOC106331589
LOC106331473 LOC106296660 LOC106344322 LOC106317114 LOC106338679 LOC106303148 LOC106344568 LOC106298402 LOC106344572 LOC106312879 LOC106295152 LOC106338727 LOC106317290 LOC106331212 LOC106293273 LOC106328394 LOC106307042 LOC106331388 LOC106319918 LOC106337011 LOC106298294 LOC106344509 LOC106299575 LOC106322215 LOC106305735
LOC106331121 LOC106313646 LOC106324511 LOC106336825 LOC106328758 LOC106324280 LOC106310595 LOC106298436 LOC106314512 LOC106306820 LOC106325740 LOC106294661 LOC106312774 LOC106342123 LOC106299653 LOC106306123 TRNAV-CAC LOC106318748 LOC106335409 LOC106298070 LOC106294851 LOC106301562 LOC106318864 LOC106296722 LOC106302327
LOC106308075 LOC106337890 LOC106324773 LOC106293409 LOC106298315 TRNAC-GCA LOC106296730 LOC106324045 LOC106306268 LOC106313415 LOC106297486 LOC106322712 LOC106293705 LOC106293169 LOC106297903 LOC106292496 LOC106300236 LOC106323657 LOC106308004 LOC106296643 LOC106334453 LOC106327820 LOC106314364 LOC106331598 LOC106307277
LOC106331492 LOC106319658 LOC106331029 LOC106336051 LOC106312251 LOC106304915 LOC106298380 LOC106329023 LOC106313090 LOC106332981 LOC106304386 LOC106295244 LOC106305934 LOC106295041 LOC106306400 LOC106312033 LOC106294480 LOC106322848 LOC106304150 LOC106292369 LOC106339501 LOC106292228 LOC106300863 LOC106324499 LOC106324536
LOC106338047 LOC106320587 LOC106332090 LOC106325417 LOC106331922 LOC106315942 LOC106322708 LOC106341486 LOC106336026 LOC106319801 LOC106325043 LOC106339197 LOC106339057 LOC106302029 LOC106325395 LOC106339181 LOC106304244 LOC106300760 LOC106322968 LOC106301743 LOC106319963 LOC106318871 LOC106327382 LOC106306675 LOC106327059
LOC106313397 LOC106313706 LOC106313691 LOC106327335 LOC106318458 LOC106295501 LOC106306703 LOC106303240 LOC106298290 LOC106300574 LOC106341671 LOC106315668 LOC106317465 LOC106300506 LOC106343589 LOC106301239 LOC106344595 LOC106301472 LOC106333533 LOC106303194 LOC106320193 LOC106293528 LOC106306208 TRNAL-UAG LOC106339934
LOC106338850 LOC106315711 LOC106343532 LOC106342234 LOC106328998 TRNAI-AAU LOC106345129 LOC106320681 LOC106329630 LOC106298843 LOC106331453 LOC106308674 LOC106316228 LOC106302431 LOC106332030 LOC106333930 LOC106293256 LOC106308673 LOC106328066 LOC106315660 LOC106295791 LOC106294698 LOC106334685 LOC106340491 LOC106304325
LOC106296934 LOC106292855 LOC106326376 LOC106332302 LOC106317244 LOC106314717 LOC106298053 LOC106337478 LOC106332775 LOC106312262 LOC106330292 LOC106314103 LOC106336107 LOC106318442 LOC106319540 LOC106313842 LOC106323875 LOC106302389 LOC106336462 LOC106324424 LOC106323983 LOC106306818 LOC106317601 LOC106307183 LOC106297654
LOC106293079 LOC106313016 LOC106334460 LOC106308021 LOC106340776 LOC106300663 LOC106332532 LOC106310930 LOC106318935 LOC106307570 LOC106300502 LOC106295665 LOC106329871 LOC106343649 LOC106296729 LOC106335960 LOC106338901 LOC106343136 LOC106339773 LOC106332959 LOC106297555 LOC106295531 LOC106324732 LOC106300645 LOC106297423
LOC106340520 LOC106315562 LOC106315199 LOC106317632 LOC106320355 LOC106311266 LOC106318714 LOC106333959 LOC106297977 LOC106329737 LOC106310764 LOC106301982 LOC106314486 LOC106334624 LOC106296631 LOC106307571 LOC106325759 LOC106324969 LOC106306777 LOC106316876 LOC106300946 LOC106337752 LOC106310058 LOC106313122 LOC106304511
LOC106310318 LOC106305212 LOC106303302 LOC106328857 LOC106292323 LOC106338995 LOC106296822 LOC106335653 LOC106322651 LOC106296984 LOC106317627 LOC106308510 LOC106333247 LOC106300224 LOC106312693 LOC106322428 LOC106331214 LOC106332755 LOC106341966 LOC106344636 LOC106309004 LOC106311871 LOC106332328 LOC106323311 LOC106305560
LOC106331949 LOC106330942 LOC106337391 TRNAV-UAC LOC106317900 LOC106307959 LOC106331093 LOC106323046 LOC106302355 LOC106303750 LOC106302498 LOC106335817 LOC106294507 LOC106304398 LOC106323662 LOC106315025 LOC106314531 LOC106312254 LOC106303827 LOC106316250 LOC106330258 LOC106298773 LOC106335121 LOC106315408 LOC106305590
LOC106342298 LOC106309825 LOC106302482 LOC106312299 LOC106330709 LOC106314565 LOC106299043 LOC106319021 LOC106309491 LOC106314644 LOC106303485 LOC106339071 LOC106332058 LOC106307721 LOC106315509 LOC106322338 LOC106323790 LOC106306039 LOC106313177 LOC106293810 LOC106312695 LOC106309550 LOC106314883 LOC106321492 LOC106341277
LOC106301231 LOC106293845 LOC106293088 LOC106327757 LOC106311932 LOC106320393 LOC106321488 LOC106330742 LOC106308996 LOC106344765 LOC106310869 LOC106294057 LOC106331541 LOC106308090 LOC106297504 LOC106319889 LOC106299423 LOC106322818 LOC106307188 LOC106296330 LOC106340499 LOC106301867 LOC106317008 LOC106308856 LOC106294835
LOC106335834 LOC106315979 LOC106330290 LOC106335347 LOC106312286 LOC106309371 LOC106336564 LOC106317828 LOC106330915 LOC106322327 LOC106332594 LOC106319910 LOC106332172 LOC106305407 LOC106329796 LOC106305915 LOC106297160 LOC106293465 LOC106333874 LOC106293176 LOC106298407 LOC106322489 LOC106312333 LOC106292221 LOC106315034
LOC106312637 LOC106296288 LOC106344602 LOC106305011 LOC106317870 LOC106323065 LOC106316991 LOC106316929 LOC106310169 LOC106301035 LOC106325521 LOC106310224 LOC106318517 LOC106338183 LOC106298842 LOC106327327 LOC106318620 LOC106331303 LOC106335178 LOC106331875 LOC106313269 LOC106296013 LOC106318298 LOC106324459 LOC106317722
LOC106298163 LOC106331763 LOC106308402 LOC106342763 LOC106312146 LOC106325254 LOC106296324 LOC106303828 LOC106295940 LOC106327424 LOC106321109 LOC106332063 LOC106322750 LOC106335361 LOC106342836 LOC106339384 LOC106324959 LOC106338599 LOC106320951 LOC106299145 LOC106298299 LOC106300580 LOC106302906 LOC106293072 LOC106303039
LOC106305963 LOC106323905 LOC106306170 LOC106311653 LOC106318418 LOC106308082 LOC106303850 LOC106300457 LOC106321449 LOC106298075 LOC106300838 LOC106326301 LOC106323074 LOC106302647 LOC106303702 LOC106308322 LOC106292245 LOC106337886 LOC106295237 LOC106325497 LOC106312300 LOC106338111 LOC106307390 LOC106327292 LOC106338093
LOC106303640 LOC106330593 LOC106342091 LOC106329325 LOC106323959 LOC106314788 LOC106339324 LOC106339256 LOC106343036 LOC106307308 LOC106335166 LOC106312084 LOC106312256 LOC106315907 LOC106337751 LOC106302488 LOC106332115 LOC106299783 LOC106334965 TRNAL-CAA LOC106322800 LOC106331629 LOC106313396 LOC106320282 LOC106318163
LOC106311380 LOC106293562 LOC106343869 LOC106298295 LOC106309992 LOC106345041 LOC106303674 LOC106294140 LOC106318347 LOC106309705 LOC106318567 LOC106330640 LOC106308245 LOC106330566 LOC106293696 LOC106339120 LOC106319892 LOC106330545 LOC106339045 LOC106315011 LOC106311762 LOC106299564 LOC106301720 LOC106302561 LOC106328911
LOC106338392 LOC106312472 LOC106329337 LOC106324147 LOC106312655 LOC106316426 LOC106319570 LOC106330498 LOC106300800 LOC106297307 LOC106299237 LOC106310143 LOC106309563 LOC106327932 LOC106297588 LOC106312476 LOC106300145 LOC106322694 LOC106304750 LOC106321158 LOC106339265 LOC106330703 LOC106342555 LOC106318036 LOC106307832
LOC106305388 LOC106336838 LOC106333197 LOC106301310 LOC106318319 LOC106343431 orf120 LOC106325163 LOC106305668 LOC106341870 LOC106338802 LOC106340268 LOC106319554 LOC106302090 LOC106293877 LOC106341756 LOC106329445 LOC106303305 LOC106344400 LOC106340773 LOC106322701 LOC106320980 TRNAG-CCC LOC106335428 LOC106334675
LOC106319362 LOC106338366 LOC106318478 LOC106335925 LOC106295485 LOC106309508 LOC106308348 LOC106325011 LOC106293043 LOC106313909 LOC106328944 LOC106315727 LOC106320043 LOC106336055 LOC106319172 LOC106336504 LOC106302819 LOC106342838 LOC106306584 LOC106301113 LOC106298538 LOC106298160 LOC106309713 LOC106332912 LOC106300299
LOC106335182 LOC106293875 LOC106304868 LOC106332871 LOC106324322 LOC106297944 LOC106301067 LOC106296642 LOC106327564 LOC106326451 LOC106295139 LOC106315624 LOC106311322 LOC106335842 LOC106344583 LOC106323502 LOC106330756 LOC106309477 LOC106332884 LOC106292233 LOC106308525 LOC106312438 LOC106330768 LOC106332533 LOC106300547
LOC106311974 LOC106338947 LOC106318439 LOC106323109 LOC106335371 LOC106294951 LOC106309786 LOC106305930 LOC106327147 LOC106315726 LOC106318655 LOC106335187 LOC106302392 LOC106296843 LOC106337501 LOC106333588 LOC106336614 LOC106320215 LOC106344349 LOC106297251 LOC106323931 LOC106340077 LOC106326562 LOC106307418 LOC106306469
LOC106315294 LOC106339735 LOC106318538 LOC106327613 LOC106340784 LOC106304039 LOC106329810 LOC106328623 LOC106305956 LOC106331496 LOC106316251 LOC106337417 LOC106315869 LOC106327425 LOC106328402 LOC106338644 LOC106329247 LOC106293624 LOC106336776 LOC106296276 LOC106335613 LOC106330550 LOC106303599 LOC106335098 LOC106318656
LOC106294624 LOC106337140 LOC106340192 LOC106318124 LOC106327822 LOC106338465 LOC106315175 LOC106307228 LOC106341707 LOC106306956 LOC106301257 LOC106303060 LOC106314229 LOC106327329 LOC106334529 LOC106303015 LOC106323774 LOC106307868 LOC106344671 LOC106322542 LOC106330069 LOC106321272 LOC106343683 LOC106321086 LOC106328138
LOC106329367 LOC106304771 LOC106335292 LOC106302961 LOC106336650 LOC106319268 LOC106342990 LOC106299166 LOC106333804 LOC106319336 LOC106336809 LOC106324123 LOC106306127 LOC106334393 LOC106330321 LOC106320729 LOC106343414 LOC106313410 LOC106336976 LOC106318313 LOC106340298 LOC106299917 LOC106299916 LOC106335690 LOC106313350
LOC106339956 LOC106329775 LOC106294491 LOC106319647 LOC106311431 LOC106317468 LOC106330284 LOC106296044 LOC106316661 LOC106335144 LOC106333002 LOC106316723 LOC106336040 LOC106309284 LOC106296142 LOC106338419 LOC106324100 LOC106343494 LOC106329683 LOC106297444 LOC106315456 LOC106319443 LOC106324888 LOC106340900 LOC106297717
LOC106318376 LOC106335760 LOC106334263 LOC106318035 LOC106319843 LOC106302627 LOC106305313 LOC106319312 LOC106328811 LOC106340400 LOC106307776 LOC106345036 LOC106298645 LOC106331738 LOC106298591 LOC106330722 LOC106316942 LOC106315646 LOC106298982 LOC106323918 LOC106335483 LOC106315379 LOC106304125 LOC106330162 LOC106309809
LOC106302122 LOC106300211 LOC106295592 LOC106318687 LOC106293872 LOC106330862 LOC106297386 LOC106341252 LOC106303541 LOC106296368 LOC106334850 LOC106309697 LOC106334035 LOC106330571 LOC106301077 LOC106329269 LOC106309973 LOC106311629 LOC106301336 LOC106336364 LOC106339372 LOC106296298 LOC106330659 LOC106329961 LOC106343957
LOC106302154 LOC106327136 LOC106306720 LOC106317913 LOC106320396 LOC106326815 LOC106330269 LOC106301914 LOC106319578 LOC106301909 LOC106317636 LOC106303177 LOC106296677 LOC106302972 LOC106308116 LOC106302855 LOC106312145 LOC106335608 LOC106294834 LOC106303229 LOC106333511 LOC106313075 LOC106293126 LOC106338171 LOC106336510
LOC106327955 LOC106312301
